# Oxidative phosphorylation - Arcobacter roscoffensis
KEGG pathway aros00190
Organism: Arcobacter roscoffensis (Prokaryotes > Bacteria > Campylobacterota > Arcobacter)
Genes are placed on KEGG's reference pathway by orthology. The organism may not use every step.
Class: Metabolism > Energy metabolism

[Reactions]
Succinate + Quinone => Fumarate + Hydroquinone. Quinone + Succinate <=> Hydroquinone + Fumarate (R02164, EC 1.3.5.1). Catalysed by succinate dehydrogenase flavoprotein subunit: NJU99_12680; succinate dehydrogenase iron-sulfur subunit: NJU99_12685; succinate dehydrogenase subunit C: NJU99_12675.
Ubiquinone + NADH + H+ => Ubiquinol + NAD+. Ubiquinone + NADH + H+ + 4 H+ <=> Ubiquinol + NAD+ + 4 H+ (R11945, EC 7.1.1.2). Catalysed by NADH-quinone oxidoreductase subunit A: NJU99_12605, NJU99_14345; NADH-quinone oxidoreductase subunit B: nuoB (NJU99_12610), NJU99_14340; NADH-quinone oxidoreductase subunit C: NJU99_14335; NADH-quinone oxidoreductase subunit D: nuoD (NJU99_14330); NADH-quinone oxidoreductase subunit E: NJU99_12620, NJU99_14325; NADH-quinone oxidoreductase subunit F: nuoF (NJU99_12625), NJU99_14320; NADH-quinone oxidoreductase subunit G: NJU99_12635, NJU99_14315; NADH-quinone oxidoreductase subunit H: NJU99_12640, nuoH (NJU99_14310); NADH-quinone oxidoreductase subunit I: NJU99_12645, nuoI (NJU99_14305); NADH-quinone oxidoreductase subunit J: NJU99_12650, NJU99_14300; NADH-quinone oxidoreductase subunit K: nuoK (NJU99_12655), nuoK (NJU99_14295); NADH-quinone oxidoreductase subunit L: nuoL (NJU99_12660), nuoL (NJU99_14290); NADH-quinone oxidoreductase subunit M: NJU99_12665, NJU99_14285; NADH-quinone oxidoreductase subunit N: NJU99_12670, nuoN (NJU99_14280); NADH-quinone oxidoreductase subunit C/D: NJU99_12615.

[Other genes on the map]
NJU99_00290: FAD-dependent oxidoreductase [K03885; EC 1.6.5.9]
NJU99_10540: FAD-dependent oxidoreductase [K03885; EC 1.6.5.9]
NJU99_14390: FAD-dependent oxidoreductase [K03885; EC 1.6.5.9]
NJU99_02040: Rieske 2Fe-2S domain-containing protein [K00411; EC 7.1.1.8]
NJU99_02035: cytochrome bc complex cytochrome b subunit [K00412]
NJU99_02030: c-type cytochrome [K00413]
ccoN (NJU99_01810): cytochrome-c oxidase, cbb3-type subunit I [K00404; EC 7.1.1.9]
ccoO (NJU99_01815): cytochrome-c oxidase, cbb3-type subunit II [K00405]
NJU99_01820: CcoQ/FixQ family Cbb3-type cytochrome c oxidase assembly chaperone [K00407]
NJU99_01825: c-type cytochrome [K00406]
NJU99_02455: cytochrome ubiquinol oxidase subunit I [K00425; EC 7.1.1.7]
NJU99_02450: cytochrome d ubiquinol oxidase subunit II [K00426; EC 7.1.1.7]
NJU99_03540: c-type cytochrome [K08738]
NJU99_08605: cytochrome C [K08738]
atpA (NJU99_11225): F0F1 ATP synthase subunit alpha [K02111; EC 7.1.2.2, 7.2.2.1]
atpD (NJU99_11215): F0F1 ATP synthase subunit beta [K02112; EC 7.1.2.2, 7.2.2.1]
atpG (NJU99_11220): ATP synthase F1 subunit gamma [K02115]
NJU99_11230: F0F1 ATP synthase subunit delta [K02113]
atpC (NJU99_11210): ATP synthase F1 subunit epsilon [K02114]
NJU99_02070: F0F1 ATP synthase subunit A [K02108]
NJU99_11235: F0F1 ATP synthase subunit B [K02109]
NJU99_11240: F0F1 ATP synthase subunit B' [K02109]
NJU99_03760: F0F1 ATP synthase subunit C [K02110]
NJU99_05380: manganese-dependent inorganic pyrophosphatase [K15986; EC 3.6.1.1]
ppk2 (NJU99_11580): polyphosphate kinase 2 [K22468; EC 2.7.4.34]
ppk2 (NJU99_11585): polyphosphate kinase 2 [K22468; EC 2.7.4.34]

[Modules complete in this genome]
Cytochrome c oxidase, cbb3-type (M00156)
NADH:quinone oxidoreductase, prokaryotes (M00144)
Cytochrome bc1 complex respiratory unit (M00151)
F-type ATPase, prokaryotes and chloroplasts (M00157)
